Gut microbiome atlas model msp_1076: Fructose and mannose metabolism
Organism: unclassified Bilophila (metagenomic species pangenome msp_1076)
6 reactions.
The model file names no subsystems; reactions are grouped by the subsystem or pathway that their identifiers have in BiGG, VMH, KEGG or MetaCyc, so a group may be only a fragment of its pathway.

- D-mannose-6-phosphate <-> D-Mannose1-phosphate in the cytosol. D-Mannose 6-phosphate 1,6-phosphomutase (EC 5.4.2.8), no gene assigned.
- GTP + D-Mannose1-phosphate <-> PPi + GDP-mannose in the cytosol. GTP:alpha-D-mannose-1-phosphate guanylyltransferase (EC 2.7.7.13), no gene assigned.
- 2-Dehydro-3-deoxy-L-rhamnonate <-> Pyruvate + L-Lactaldehyde in the cytosol. rxn01619 (EC 4.1.2.-), no gene assigned.
- L-Fuculose1-phosphate <-> Glycerone-phosphate + L-Lactaldehyde in the cytosol. L-Fuculose-1-phosphate lactaldehyde-lyase (EC 4.1.2.17), no gene assigned.
- D-fructose-1-phosphate -> Glycerone-phosphate + D-Glyceraldehyde in the cytosol. D-Fructose 1-phosphate D-glyceraldehyde-3-phosphate-lyase (EC 4.1.2.13), no gene assigned.
- ATP + D-fructose-6-phosphate -> ADP + D-Fructose 2,6-bisphosphate in the cytosol. ATP:D-fructose-6-phosphate 2-phosphotransferase (EC 2.7.1.105), no gene assigned.